Organism: Marilutibacter alkalisoli. Proteins placed by automatic annotation (unreviewed entries).

Sub-pathway: L-methionine from S-methyl-5-thio-alpha-D-ribose 1-phosphate
Step 1 of 6: S-methyl-5-thioribose-1-phosphate isomerase (EC 5.3.1.23). Genes: mtnA (FKV23_07245, A0A514BSB1)
  5-(methylsulfanyl)-alpha-D-ribose 1-phosphate = 5-(methylsulfanyl)-D-ribulose 1-phosphate [RHEA:19989]
  5-deoxy-alpha-D-ribose 1-phosphate = 5-deoxy-D-ribulose 1-phosphate [RHEA:61296]
Step 2 of 6: methylthioribulose 1-phosphate dehydratase (EC 4.2.1.109). Genes: mtnB (FKV23_10040, A0A514BSP2)
  5-(methylsulfanyl)-D-ribulose 1-phosphate = 5-methylsulfanyl-2,3-dioxopentyl phosphate + H2O [RHEA:15549]
Step 3 of 6: acireductone synthase (EC 3.1.3.77). Genes: mtnC (FKV23_10050, A0A514BTM8)
  5-methylsulfanyl-2,3-dioxopentyl phosphate + H2O = 1,2-dihydroxy-5-(methylsulfanyl)pent-1-en-3-one + phosphate [RHEA:21700]
Step 5 of 6: acireductone dioxygenase (Ni(2+)-requiring) (EC 1.13.11.53); acireductone dioxygenase (Fe(2+)-requiring) (EC 1.13.11.54). Genes: mtnD (FKV23_10045, A0A514BSL8)
  1,2-dihydroxy-5-(methylsulfanyl)pent-1-en-3-one + O2 = 3-(methylsulfanyl)propanoate + CO + formate + 2 H(+) [RHEA:14161]
  1,2-dihydroxy-5-(methylsulfanyl)pent-1-en-3-one + O2 = 4-methylsulfanyl-2-oxobutanoate + formate + 2 H(+) [RHEA:24504]

Pathway: L-methionine biosynthesis via salvage pathway (amino-acid biosynthesis) in Marilutibacter alkalisoli.
